Organism: Kluyveromyces dobzhanskii CBS 2104. Proteins placed by automatic annotation (unreviewed entries).

Sub-pathway: UMP from uridine
Step 1 of 1: uridine/cytidine kinase (EC 2.7.1.48). Genes: KLDO_g3849 (A0A0A8LBR0)
  cytidine + ATP = CMP + ADP + H(+) [RHEA:24674]
  uridine + ATP = UMP + ADP + H(+) [RHEA:16825]

Pathway: UMP biosynthesis via salvage pathway (pyrimidine metabolism) in Kluyveromyces dobzhanskii CBS 2104.
